# Clade-specific metabolism > Brassicaceae > glucosinolate biosynthesis > aliphatic core structure > aldoxime oxidase

Organism: Cardamine hirsuta
Source: MapMan bin assignment (PLAZA 5.0)

Genes assigned to this bin (2):
- CARHR219550
- CARHR219630

Identifier: 30.1.1.5.2
Parent bin: Clade-specific metabolism > Brassicaceae > glucosinolate biosynthesis > aliphatic core structure
